3-dehydroquinate biosynthesis I

Organism: Solanum pennellii
Source: SpennelliiCyc enzyme list, placed on PMN pathways by enzyme name (computationally predicted pathway/genome database)

Identifier: PWY-6164
Pathway class: 3-Dehydroquinate Biosynthesis
Part of: chorismate biosynthesis I
Linked pathways: D-erythrose 4-phosphate -> pentose phosphate pathway (non-oxidative branch); 3-dehydroquinate -> chorismate biosynthesis from 3-dehydroquinate; phosphoenolpyruvate -> Glycolysis
Evidence in the reference record: experimental

Summary (from the reference record of this pathway):
Chorismate is an intermediate in the synthesis of three amino acids: L-phenylalanine, L-tyrosine and L-tryptophan. In addition it is a precursor of folic acid, ubiquinone, menaquinone, and enterochelin [PMID 4200844]. Chorismate is synthesized from 3-dehydroquinate, which can be synthesized in different pathways in different organisms. In this pathway, which describes 3-dehydroquinate biosynthesis in bacteria, it is synthesized from the common central metabolism intermediate D-erythrose 4-phosphate in two steps. The pathway describes the first part of the shikimate pathway (see chorismate biosynthesis I), and is found in prokaryotes (mostly bacteria) and several eukaryotes, including ascomycete fungi, apicomplexans, plants and algae [PMID 16963634]. In Escherichia coli, the first reaction in the pathway is catalyzed by three separate enzymes, each of which is subject to feedback inhibition by one of the three amino acids that are synthesized from chorismate - L-phenylalanine, L-tyrosine and L-tryptophan. The enzyme subject to regulation by tryptophan (encoded by aroH) cannot be inhibited more than 60 percent, ensuring that sufficient enzymatic activity is present to permit synthesis of the other four metabolites synthesized from chorismate even in the presence of all three amino acids.

Reaction steps:
1. phosphoenolpyruvate + D-erythrose 4-phosphate + H2O => 3-deoxy-D-arabino-heptulosonate 7-phosphate + phosphate (EC 2.5.1.54; DAHPSYN-RXN)
   enzyme: 3-deoxy-7-phosphoheptulonate synthase, encoded by Sopen01g047910, Sopen04g029490, Sopen11g004850, Sopen11g004860, Sopen11g004870
2. 3-deoxy-D-arabino-heptulosonate 7-phosphate => 3-dehydroquinate + phosphate (EC 4.2.3.4; 3-DEHYDROQUINATE-SYNTHASE-RXN)
   enzyme: 3-dehydroquinate synthase, encoded by Sopen02g028370

Genes (6): Sopen01g047910, Sopen04g029490, Sopen11g004850, Sopen11g004860, Sopen11g004870, Sopen02g028370
